Molybdopterin biosynthesis in Algoriphagus zhangzhouensis

Class: Cofactor biosynthesis. Proteins placed by automatic annotation (unreviewed entries).

Member: molybdopterin adenylyltransferase (EC 2.7.7.75). Genes: SAMN04488108_1612 (A0A1M7ZAA7)
  molybdopterin + ATP + H(+) = adenylyl-molybdopterin + diphosphate [RHEA:31331]
Member: molybdopterin molybdotransferase (EC 2.10.1.1). Genes: SAMN04488108_1618 (A0A1M7ZAL9)
  adenylyl-molybdopterin + molybdate = Mo-molybdopterin + AMP + H(+) [RHEA:35047]
Member: GTP 3',8-cyclase (EC 4.1.99.22). Genes: SAMN04488108_1611 (A0A1M7ZAK9)
  GTP + AH2 + S-adenosyl-L-methionine = (8S)-3',8-cyclo-7,8-dihydroguanosine 5'-triphosphate + 5'-deoxyadenosine + L-methionine + A + H(+) [RHEA:49576]
